Thiamine diphosphate biosynthesis in Luteimicrobium subarcticum

Class: Cofactor biosynthesis. Proteins placed by automatic annotation (unreviewed entries).

Sub-pathway: 4-amino-2-methyl-5-diphosphomethylpyrimidine from 5-amino-1-(5-phospho-D-ribosyl)imidazole
Step 2 of 3: hydroxymethylpyrimidine kinase (EC 2.7.1.49); phosphooxymethylpyrimidine kinase (EC 2.7.4.7). Genes: CLV34_0135 (A0A2M8WTS4)
  4-amino-5-hydroxymethyl-2-methylpyrimidine + ATP = 4-amino-2-methyl-5-(phosphooxymethyl)pyrimidine + ADP + H(+) [RHEA:23096]
  4-amino-2-methyl-5-(phosphooxymethyl)pyrimidine + ATP = 4-amino-2-methyl-5-(diphosphooxymethyl)pyrimidine + ADP [RHEA:19893]

Sub-pathway: thiamine phosphate from 4-amino-2-methyl-5-diphosphomethylpyrimidine and 4-methyl-5-(2-phosphoethyl)-thiazole
Step 1 of 1: thiamine phosphate synthase (EC 2.5.1.3). Genes: thiE (CLV34_0688, A0A2M8WV95)
  4-methyl-5-(2-phosphooxyethyl)-thiazole + 4-amino-2-methyl-5-(diphosphooxymethyl)pyrimidine + H(+) = thiamine phosphate + diphosphate [RHEA:22328]
  2-(2-carboxy-4-methylthiazol-5-yl)ethyl phosphate + 4-amino-2-methyl-5-(diphosphooxymethyl)pyrimidine + 2 H(+) = thiamine phosphate + CO2 + diphosphate [RHEA:47848]
  2-[(2R,5Z)-2-carboxy-4-methylthiazol-5(2H)-ylidene]ethyl phosphate + 4-amino-2-methyl-5-(diphosphooxymethyl)pyrimidine + 2 H(+) = thiamine phosphate + CO2 + diphosphate [RHEA:47844]

Sub-pathway: thiamine diphosphate from thiamine phosphate
Step 1 of 1: thiamine-phosphate kinase (EC 2.7.4.16). Genes: thiL (CLV34_1825, A0A2M8WQR7)
  thiamine phosphate + ATP = thiamine diphosphate + ADP [RHEA:15913]

Not placed at a step:
Member: glycine oxidase (EC 1.4.3.19). Genes: CLV34_0689 (A0A2M8WV83)
  glycine + O2 + H2O = glyoxylate + H2O2 + NH4(+) [RHEA:11532]
Member: phosphomethylpyrimidine synthase (EC 4.1.99.17). Genes: thiC (CLV34_1083, A0A2M8WRN9)
  5-amino-1-(5-phospho-beta-D-ribosyl)imidazole + S-adenosyl-L-methionine = 4-amino-2-methyl-5-(phosphooxymethyl)pyrimidine + CO + 5'-deoxyadenosine + formate + L-methionine + 3 H(+) [RHEA:24840]
Member: thiazole synthase (EC 2.8.1.10). Genes: thiG (CLV34_0691, A0A2M8WV92)
  [ThiS sulfur-carrier protein]-C-terminal-Gly-aminoethanethioate + 2-iminoacetate + 1-deoxy-D-xylulose 5-phosphate = [ThiS sulfur-carrier protein]-C-terminal Gly-Gly + 2-[(2R,5Z)-2-carboxy-4-methylthiazol-5(2H)-ylidene]ethyl phosphate + 2 H2O + H(+) [RHEA:26297]
